# Vesicle trafficking > Golgi-ER retrograde trafficking > vesicle tethering > COG tethering complex > component COG3

Organism: Marchantia polymorpha
Source: MapMan bin assignment (PLAZA 5.0)

Genes assigned to this bin (1):
- Mapoly0109s0022

Identifier: 22.2.3.1.3
Parent bin: Vesicle trafficking > Golgi-ER retrograde trafficking > vesicle tethering > COG tethering complex
